Organism: Fragaria x ananassa
Source: PlantRegMap
Method: promoter scan with the factor's binding motif, no further support

Genes with the motif in their promoter (525):
FANhyb_rscf00000240.1.g00001.1, FANhyb_icon00030318_a.1.g00001.1, FANhyb_rscf00000109.1.g00002.1, FANhyb_icon00000393_a.1.g00001.1, FANhyb_rscf00001593.1.g00003.1, FANhyb_rscf00000527.1.g00006.1, FANhyb_icon00026007_a.1.g00001.1, FANhyb_rscf00000995.1.g00002.1, FANhyb_rscf00006642.1.g00001.1, FANhyb_rscf00001352.1.g00003.1, FANhyb_rscf00005726.1.g00001.1, FANhyb_rscf00006459.1.g00002.1, FANhyb_rscf00003082.1.g00001.1, FANhyb_rscf00005763.1.g00001.1, FANhyb_rscf00000989.1.g00003.1, FANhyb_iscf00077068_s.1.g00001.1, FANhyb_rscf00004311.1.g00001.1, FANhyb_rscf00001192.1.g00003.1, FANhyb_rscf00001914.1.g00001.1, FANhyb_rscf00000786.1.g00005.1, FANhyb_rscf00000010.1.g00037.1, FANhyb_rscf00000788.1.g00007.1, FANhyb_icon20051089_s.1.g00001.1, FANhyb_rscf00001037.1.g00003.1, FANhyb_rscf00000053.1.g00008.1,
FANhyb_rscf00001813.1.g00002.1, FANhyb_rscf00000116.1.g00015.1, FANhyb_rscf00000403.1.g00004.1, FANhyb_icon00003165_a.1.g00001.1, FANhyb_rscf00000178.1.g00004.1, FANhyb_rscf00006610.1.g00001.1, FANhyb_icon00006580_a.1.g00001.1, FANhyb_rscf00004437.1.g00001.1, FANhyb_rscf00000529.1.g00005.1, FANhyb_rscf00007322.1.g00001.1, FANhyb_rscf00005484.1.g00001.1, FANhyb_icon18399123_o.1.g00001.1, FANhyb_rscf00000023.1.g00032.1, FANhyb_icon16845406_o.1.g00001.1, FANhyb_rscf00000005.1.g00032.1, FANhyb_rscf00000300.1.g00012.1, FANhyb_icon00046043_a.1.g00001.1, FANhyb_rscf00001187.1.g00004.1, FANhyb_rscf00007475.1.g00001.1, FANhyb_icon00000921_a.1.g00001.1, FANhyb_icon00015118_a.1.g00001.1, FANhyb_icon00022941_a.1.g00001.1, FANhyb_rscf00000382.1.g00010.1, FANhyb_rscf00002947.1.g00002.1, FANhyb_icon19089925_o.1.g00001.1,
FANhyb_icon00033333_a.1.g00001.1, FANhyb_rscf00000118.1.g00015.1, FANhyb_icon19461591_s.1.g00001.1, FANhyb_icon00021702_a.1.g00001.1, FANhyb_icon00016304_a.1.g00001.1, FANhyb_rscf00001007.1.g00002.1, FANhyb_rscf00001307.1.g00003.1, FANhyb_rscf00000680.1.g00002.1, FANhyb_rscf00003654.1.g00001.1, FANhyb_icon00014732_a.1.g00001.1, FANhyb_rscf00000059.1.g00008.1, FANhyb_rscf00000045.1.g00001.1, FANhyb_rscf00000021.1.g00032.1, FANhyb_icon19303839_s.1.g00001.1, FANhyb_icon00010892_a.1.g00001.1, FANhyb_rscf00000072.1.g00017.1, FANhyb_icon00003691_a.1.g00001.1, FANhyb_rscf00000160.1.g00020.1, FANhyb_rscf00001187.1.g00003.1, FANhyb_rscf00001519.1.g00002.1, FANhyb_icon00002247_a.1.g00001.1, FANhyb_rscf00000039.1.g00006.1, FANhyb_icon00057890_a.1.g00001.1, FANhyb_rscf00000123.1.g00016.1, FANhyb_icon00008218_a.1.g00001.1,
FANhyb_icon00001242_a.1.g00001.1, FANhyb_rscf00002615.1.g00002.1, FANhyb_rscf00000073.1.g00010.1, FANhyb_rscf00000816.1.g00004.1, FANhyb_icon00006293_a.1.g00001.1, FANhyb_rscf00000194.1.g00012.1, FANhyb_icon00005633_a.1.g00001.1, FANhyb_icon00007225_a.1.g00001.1, FANhyb_rscf00002574.1.g00001.1, FANhyb_icon00000472_a.1.g00001.1, FANhyb_rscf00000063.1.g00020.1, FANhyb_rscf00000005.1.g00031.1, FANhyb_icon00024927_a.1.g00001.1, FANhyb_rscf00000201.1.g00012.1, FANhyb_rscf00000819.1.g00003.1, FANhyb_rscf00004438.1.g00001.1, FANhyb_rscf00000892.1.g00002.1, FANhyb_rscf00002362.1.g00001.1, FANhyb_rscf00000058.1.g00025.1, FANhyb_rscf00000088.1.g00015.1, FANhyb_icon00003328_a.1.g00001.1, FANhyb_rscf00000729.1.g00009.1, FANhyb_icon00026010_a.1.g00001.1, FANhyb_rscf00000006.1.g00030.1, FANhyb_rscf00000904.1.g00006.1,
FANhyb_icon00009115_a.1.g00001.1, FANhyb_rscf00000025.1.g00013.1, FANhyb_rscf00001615.1.g00002.1, FANhyb_rscf00005410.1.g00001.1, FANhyb_rscf00000079.1.g00022.1, FANhyb_icon00010098_a.1.g00001.1, FANhyb_rscf00002645.1.g00001.1, FANhyb_icon00000184_a.1.g00002.1, FANhyb_rscf00000862.1.g00004.1, FANhyb_icon00000784_a.1.g00001.1, FANhyb_icon00014554_a.1.g00001.1, FANhyb_icon00033690_a.1.g00001.1, FANhyb_rscf00005705.1.g00001.1, FANhyb_icon00008599_a.1.g00001.1, FANhyb_rscf00001695.1.g00003.1, FANhyb_rscf00001017.1.g00001.1, FANhyb_rscf00001776.1.g00002.1, FANhyb_rscf00005191.1.g00001.1, FANhyb_icon00005329_a.1.g00001.1, FANhyb_rscf00004671.1.g00001.1, FANhyb_rscf00004577.1.g00001.1, FANhyb_rscf00002145.1.g00003.1, FANhyb_icon00007202_a.1.g00001.1, FANhyb_rscf00000003.1.g00040.1, FANhyb_icon00038810_a.1.g00001.1,
FANhyb_rscf00000094.1.g00002.1, FANhyb_rscf00002296.1.g00001.1, FANhyb_rscf00000927.1.g00005.1, FANhyb_rscf00000305.1.g00004.1, FANhyb_icon19326753_o.1.g00001.1, FANhyb_rscf00000068.1.g00005.1, FANhyb_rscf00001042.1.g00004.1, FANhyb_rscf00000098.1.g00003.1, FANhyb_rscf00000237.1.g00007.1, FANhyb_icon18958869_s.1.g00001.1, FANhyb_rscf00000182.1.g00007.1, FANhyb_rscf00002168.1.g00001.1, FANhyb_rscf00000886.1.g00002.1, FANhyb_rscf00005878.1.g00002.1, FANhyb_icon00021650_a.1.g00001.1, FANhyb_icon20663488_s.1.g00001.1, FANhyb_icon00029262_a.1.g00001.1, FANhyb_icon00008897_a.1.g00001.1, FANhyb_rscf00001821.1.g00001.1, FANhyb_rscf00000065.1.g00024.1, FANhyb_icon17087434_s.1.g00001.1, FANhyb_icon00006519_a.1.g00001.1, FANhyb_rscf00001782.1.g00002.1, FANhyb_rscf00001097.1.g00004.1, FANhyb_rscf00005257.1.g00001.1,
FANhyb_rscf00000574.1.g00003.1, FANhyb_rscf00003402.1.g00001.1, FANhyb_rscf00000034.1.g00014.1, FANhyb_rscf00002157.1.g00004.1, FANhyb_rscf00004555.1.g00001.1, FANhyb_rscf00000868.1.g00006.1, FANhyb_rscf00003329.1.g00001.1, FANhyb_rscf00005783.1.g00001.1, FANhyb_rscf00000234.1.g00009.1, FANhyb_rscf00001211.1.g00003.1, FANhyb_rscf00000102.1.g00001.1, FANhyb_rscf00001407.1.g00003.1, FANhyb_rscf00000427.1.g00007.1, FANhyb_icon00036052_a.1.g00001.1, FANhyb_rscf00000018.1.g00014.1, FANhyb_rscf00000379.1.g00006.1, FANhyb_icon00008759_a.1.g00001.1, FANhyb_rscf00004137.1.g00001.1, FANhyb_rscf00000596.1.g00005.1, FANhyb_icon00015978_a.1.g00001.1, FANhyb_icon17087432_s.1.g00001.1, FANhyb_rscf00000892.1.g00003.1, FANhyb_rscf00001886.1.g00002.1, FANhyb_rscf00002136.1.g00001.1, FANhyb_rscf00000832.1.g00004.1,
FANhyb_icon16888940_s.1.g00001.1, FANhyb_rscf00000248.1.g00008.1, FANhyb_icon00003485_a.1.g00001.1, FANhyb_rscf00000913.1.g00003.1, FANhyb_rscf00001832.1.g00002.1, FANhyb_rscf00005107.1.g00001.1, FANhyb_rscf00000167.1.g00001.1, FANhyb_rscf00001465.1.g00002.1, FANhyb_rscf00000073.1.g00019.1, FANhyb_icon18127821_o.1.g00001.1, FANhyb_rscf00001178.1.g00001.1, FANhyb_icon00016486_a.1.g00001.1, FANhyb_rscf00000009.1.g00016.1, FANhyb_icon00010182_a.1.g00001.1, FANhyb_rscf00006117.1.g00001.1, FANhyb_icon00001408_a.1.g00001.1, FANhyb_rscf00000779.1.g00009.1, FANhyb_icon00006326_a.1.g00001.1, FANhyb_icon00051787_a.1.g00001.1, FANhyb_rscf00001878.1.g00001.1, FANhyb_icon15587656_s.1.g00001.1, FANhyb_rscf00000578.1.g00010.1, FANhyb_icon00002232_a.1.g00001.1, FANhyb_icon20585560_s.1.g00001.1, FANhyb_icon19649113_s.1.g00001.1,
FANhyb_icon17334856_s.1.g00001.1, FANhyb_icon00007726_a.1.g00001.1, FANhyb_icon00001623_a.1.g00001.1, FANhyb_rscf00000252.1.g00015.1, FANhyb_rscf00001072.1.g00004.1, FANhyb_rscf00000721.1.g00006.1, FANhyb_rscf00003171.1.g00001.1, FANhyb_rscf00000694.1.g00006.1, FANhyb_icon00040059_a.1.g00001.1, FANhyb_icon00040890_a.1.g00001.1, FANhyb_rscf00004993.1.g00001.1, FANhyb_icon00004470_a.1.g00001.1, FANhyb_rscf00000870.1.g00001.1, FANhyb_rscf00007119.1.g00001.1, FANhyb_icon00022084_a.1.g00001.1, FANhyb_rscf00004776.1.g00001.1, FANhyb_rscf00000622.1.g00006.1, FANhyb_rscf00001592.1.g00001.1, FANhyb_rscf00000496.1.g00002.1, FANhyb_rscf00003448.1.g00001.1, FANhyb_rscf00004580.1.g00001.1, FANhyb_rscf00000095.1.g00017.1, FANhyb_rscf00001332.1.g00003.1, FANhyb_icon00015588_a.1.g00001.1, FANhyb_icon00037839_a.1.g00001.1,
FANhyb_rscf00005299.1.g00002.1, FANhyb_rscf00001219.1.g00011.1, FANhyb_rscf00000050.1.g00001.1, FANhyb_rscf00000287.1.g00005.1, FANhyb_rscf00000428.1.g00009.1, FANhyb_rscf00001334.1.g00007.1, FANhyb_icon00014648_a.1.g00001.1, FANhyb_rscf00001565.1.g00004.1, FANhyb_rscf00000018.1.g00005.1, FANhyb_icon20562654_s.1.g00001.1, FANhyb_rscf00003080.1.g00001.1, FANhyb_icon00017524_a.1.g00001.1, FANhyb_rscf00007593.1.g00001.1, FANhyb_rscf00000981.1.g00001.1, FANhyb_icon20340653_s.1.g00001.1, FANhyb_rscf00004479.1.g00001.1, FANhyb_rscf00000138.1.g00008.1, FANhyb_icon00005831_a.1.g00001.1, FANhyb_rscf00001187.1.g00005.1, FANhyb_rscf00000018.1.g00004.1, FANhyb_icon20116029_s.1.g00001.1, FANhyb_rscf00000154.1.g00016.1, FANhyb_rscf00000149.1.g00002.1, FANhyb_rscf00000449.1.g00007.1, FANhyb_rscf00000796.1.g00003.1,
FANhyb_rscf00001834.1.g00001.1, FANhyb_rscf00005637.1.g00001.1, FANhyb_rscf00000001.1.g00024.1, FANhyb_iscf00109285_s.1.g00001.1, FANhyb_icon00007101_a.1.g00001.1, FANhyb_rscf00001206.1.g00001.1, FANhyb_icon00044075_a.1.g00001.1, FANhyb_rscf00001726.1.g00002.1, FANhyb_rscf00000026.1.g00002.1, FANhyb_rscf00000001.1.g00054.1, FANhyb_icon00034864_a.1.g00001.1, FANhyb_rscf00000770.1.g00005.1, FANhyb_rscf00000691.1.g00004.1, FANhyb_rscf00000529.1.g00004.1, FANhyb_rscf00006198.1.g00001.1, FANhyb_rscf00000151.1.g00008.1, FANhyb_rscf00002383.1.g00001.1, FANhyb_rscf00000219.1.g00007.1, FANhyb_icon00035470_a.1.g00001.1, FANhyb_rscf00006557.1.g00001.1, FANhyb_icon00040578_a.1.g00001.1, FANhyb_rscf00004731.1.g00002.1, FANhyb_rscf00000541.1.g00006.1, FANhyb_rscf00001000.1.g00001.1, FANhyb_rscf00000197.1.g00002.1,
FANhyb_rscf00002240.1.g00001.1, FANhyb_icon00031250_a.1.g00001.1, FANhyb_rscf00000410.1.g00005.1, FANhyb_icon00040496_a.1.g00001.1, FANhyb_rscf00000653.1.g00001.1, FANhyb_icon00001375_a.1.g00001.1, FANhyb_rscf00000008.1.g00022.1, FANhyb_rscf00005490.1.g00002.1, FANhyb_icon00015927_a.1.g00001.1, FANhyb_icon00005002_a.1.g00001.1, FANhyb_icon20671364_s.1.g00001.1, FANhyb_rscf00000929.1.g00006.1, FANhyb_rscf00002352.1.g00002.1, FANhyb_rscf00000596.1.g00006.1, FANhyb_rscf00000073.1.g00011.1, FANhyb_rscf00000386.1.g00003.1, FANhyb_icon00006989_a.1.g00001.1, FANhyb_rscf00006650.1.g00001.1, FANhyb_rscf00007352.1.g00001.1, FANhyb_rscf00005149.1.g00001.1, FANhyb_rscf00000285.1.g00005.1, FANhyb_icon00052043_a.1.g00001.1, FANhyb_rscf00000932.1.g00004.1, FANhyb_rscf00000042.1.g00014.1, FANhyb_rscf00001412.1.g00004.1,
FANhyb_rscf00002456.1.g00002.1, FANhyb_rscf00000555.1.g00005.1, FANhyb_rscf00000451.1.g00002.1, FANhyb_rscf00000446.1.g00004.1, FANhyb_rscf00003660.1.g00001.1, FANhyb_rscf00000034.1.g00023.1, FANhyb_icon00028441_a.1.g00001.1, FANhyb_icon00010054_a.1.g00001.1, FANhyb_rscf00003140.1.g00001.1, FANhyb_rscf00001250.1.g00003.1, FANhyb_rscf00000527.1.g00004.1, FANhyb_rscf00000293.1.g00009.1, FANhyb_rscf00000408.1.g00007.1, FANhyb_icon00004807_a.1.g00001.1, FANhyb_rscf00000691.1.g00005.1, FANhyb_rscf00000631.1.g00002.1, FANhyb_rscf00002548.1.g00001.1, FANhyb_rscf00000541.1.g00007.1, FANhyb_icon00016633_a.1.g00001.1, FANhyb_iscf00232124_s.1.g00001.1, FANhyb_rscf00000414.1.g00007.1, FANhyb_icon00008466_a.1.g00001.1, FANhyb_rscf00001156.1.g00001.1, FANhyb_rscf00005028.1.g00001.1, FANhyb_rscf00001912.1.g00002.1,
FANhyb_rscf00000039.1.g00020.1, FANhyb_rscf00001894.1.g00002.1, FANhyb_rscf00000600.1.g00003.1, FANhyb_rscf00000059.1.g00009.1, FANhyb_icon00002279_a.1.g00001.1, FANhyb_rscf00003476.1.g00002.1, FANhyb_rscf00003153.1.g00002.1, FANhyb_icon17572265_o.1.g00001.1, FANhyb_rscf00000571.1.g00008.1, FANhyb_icon00041422_a.1.g00001.1, FANhyb_icon00007587_a.1.g00001.1, FANhyb_icon00010927_a.1.g00001.1, FANhyb_rscf00004559.1.g00001.1, FANhyb_rscf00001332.1.g00002.1, FANhyb_icon00016808_a.1.g00001.1, FANhyb_icon17954869_o.1.g00001.1, FANhyb_rscf00007001.1.g00001.1, FANhyb_rscf00002111.1.g00001.1, FANhyb_icon00008131_a.1.g00001.1, FANhyb_rscf00003181.1.g00002.1, FANhyb_icon00009236_a.1.g00001.1, FANhyb_rscf00000005.1.g00013.1, FANhyb_rscf00001094.1.g00002.1, FANhyb_rscf00007264.1.g00001.1, FANhyb_icon00035401_a.1.g00001.1,
FANhyb_icon20306537_s.1.g00001.1, FANhyb_rscf00000067.1.g00014.1, FANhyb_icon00014362_a.1.g00001.1, FANhyb_icon00004461_a.1.g00001.1, FANhyb_rscf00000178.1.g00006.1, FANhyb_rscf00005123.1.g00001.1, FANhyb_rscf00000108.1.g00004.1, FANhyb_rscf00003349.1.g00002.1, FANhyb_icon00013231_a.1.g00001.1, FANhyb_icon19756615_s.1.g00001.1, FANhyb_icon16888942_s.1.g00001.1, FANhyb_icon00013813_a.1.g00001.1, FANhyb_rscf00001602.1.g00002.1, FANhyb_rscf00001228.1.g00002.1, FANhyb_icon20386899_s.1.g00001.1, FANhyb_rscf00000351.1.g00004.1, FANhyb_rscf00000073.1.g00009.1, FANhyb_rscf00002588.1.g00002.1, FANhyb_icon00002962_a.1.g00001.1, FANhyb_rscf00002262.1.g00001.1, FANhyb_icon00023751_a.1.g00001.1, FANhyb_rscf00000003.1.g00045.1, FANhyb_icon00050178_a.1.g00001.1, FANhyb_rscf00003067.1.g00001.1, FANhyb_rscf00004206.1.g00002.1,
FANhyb_rscf00000862.1.g00003.1, FANhyb_icon17054254_o.1.g00001.1, FANhyb_rscf00006712.1.g00001.1, FANhyb_icon00008682_a.1.g00001.1, FANhyb_rscf00002707.1.g00001.1, FANhyb_rscf00001829.1.g00001.1, FANhyb_rscf00000057.1.g00012.1, FANhyb_icon18992905_o.1.g00001.1, FANhyb_rscf00000024.1.g00011.1, FANhyb_rscf00000542.1.g00008.1, FANhyb_rscf00005693.1.g00001.1, FANhyb_rscf00000832.1.g00005.1, FANhyb_rscf00005299.1.g00001.1, FANhyb_icon00005101_a.1.g00002.1, FANhyb_rscf00000742.1.g00004.1, FANhyb_icon00010663_a.1.g00001.1, FANhyb_rscf00006646.1.g00001.1, FANhyb_rscf00000354.1.g00009.1, FANhyb_rscf00000417.1.g00001.1, FANhyb_icon00022564_a.1.g00001.1, FANhyb_icon00004995_a.1.g00001.1, FANhyb_rscf00002023.1.g00003.1, FANhyb_icon20066303_s.1.g00001.1, FANhyb_rscf00005490.1.g00001.1, FANhyb_rscf00000576.1.g00004.1,
FANhyb_rscf00002137.1.g00001.1, FANhyb_rscf00001364.1.g00002.1, FANhyb_rscf00000128.1.g00003.1, FANhyb_rscf00000161.1.g00011.1, FANhyb_rscf00000075.1.g00008.1, FANhyb_rscf00001854.1.g00003.1, FANhyb_icon00002413_a.1.g00001.1, FANhyb_icon00002397_a.1.g00001.1, FANhyb_icon00005830_a.1.g00001.1, FANhyb_rscf00000661.1.g00006.1, FANhyb_icon00003640_a.1.g00001.1, FANhyb_rscf00003319.1.g00001.1, FANhyb_icon20552478_s.1.g00001.1, FANhyb_rscf00000212.1.g00020.1, FANhyb_rscf00000321.1.g00006.1, FANhyb_rscf00000212.1.g00007.1, FANhyb_rscf00000758.1.g00007.1, FANhyb_icon00001749_a.1.g00001.1, FANhyb_rscf00000816.1.g00003.1, FANhyb_rscf00000666.1.g00002.1, FANhyb_rscf00002157.1.g00003.1, FANhyb_rscf00002151.1.g00002.1, FANhyb_icon00014002_a.1.g00001.1, FANhyb_rscf00004043.1.g00002.1, FANhyb_rscf00003623.1.g00001.1,
FANhyb_rscf00000172.1.g00017.1, FANhyb_icon00014868_a.1.g00001.1, FANhyb_icon20018081_s.1.g00001.1, FANhyb_rscf00001987.1.g00001.1, FANhyb_rscf00001072.1.g00003.1, FANhyb_icon20618296_s.1.g00001.1, FANhyb_rscf00000145.1.g00003.1, FANhyb_rscf00000380.1.g00005.1, FANhyb_rscf00000219.1.g00009.1, FANhyb_rscf00000791.1.g00002.1, FANhyb_icon16718457_s.1.g00001.1, FANhyb_rscf00000318.1.g00002.1, FANhyb_rscf00000279.1.g00008.1, FANhyb_rscf00001731.1.g00001.1, FANhyb_rscf00000248.1.g00004.1, FANhyb_rscf00000615.1.g00005.1, FANhyb_rscf00000237.1.g00017.1, FANhyb_rscf00000133.1.g00007.1, FANhyb_rscf00000262.1.g00009.1, FANhyb_rscf00001002.1.g00001.1, FANhyb_rscf00001854.1.g00002.1, FANhyb_icon00007527_a.1.g00001.1, FANhyb_icon00003732_a.1.g00001.1, FANhyb_rscf00000445.1.g00004.1, FANhyb_rscf00000153.1.g00006.1,
FANhyb_icon19728259_s.1.g00001.1, FANhyb_rscf00000627.1.g00003.1, FANhyb_rscf00000932.1.g00003.1, FANhyb_icon00027052_a.1.g00001.1, FANhyb_icon00006367_a.1.g00001.1, FANhyb_rscf00000706.1.g00004.1, FANhyb_rscf00000067.1.g00003.1, FANhyb_rscf00000089.1.g00014.1, FANhyb_rscf00001786.1.g00002.1, FANhyb_icon00005239_a.1.g00001.1, FANhyb_icon00002594_a.1.g00001.1, FANhyb_rscf00000033.1.g00022.1, FANhyb_rscf00000239.1.g00013.1, FANhyb_rscf00002886.1.g00001.1, FANhyb_rscf00000089.1.g00013.1, FANhyb_rscf00000588.1.g00002.1, FANhyb_rscf00002003.1.g00001.1, FANhyb_icon00009606_a.1.g00001.1, FANhyb_rscf00000291.1.g00001.1, FANhyb_rscf00000204.1.g00002.1, FANhyb_rscf00000219.1.g00017.1, FANhyb_rscf00000904.1.g00005.1, FANhyb_rscf00000014.1.g00010.1, FANhyb_rscf00000324.1.g00008.1, FANhyb_icon00048879_a.1.g00001.1,
FANhyb_rscf00000821.1.g00003.1, FANhyb_rscf00000035.1.g00003.1, FANhyb_rscf00000039.1.g00009.1, FANhyb_rscf00007039.1.g00001.1, FANhyb_rscf00002144.1.g00003.1, FANhyb_rscf00003885.1.g00001.1, FANhyb_rscf00000194.1.g00013.1, FANhyb_rscf00002544.1.g00001.1, FANhyb_icon00006396_a.1.g00001.1, FANhyb_rscf00006073.1.g00001.1, FANhyb_icon00006860_a.1.g00001.1, FANhyb_rscf00005457.1.g00001.1, FANhyb_icon00010500_a.1.g00001.1, FANhyb_rscf00000451.1.g00007.1, FANhyb_rscf00001418.1.g00004.1, FANhyb_icon00010244_a.1.g00001.1, FANhyb_rscf00000884.1.g00002.1, FANhyb_rscf00001537.1.g00001.1, FANhyb_rscf00000271.1.g00010.1, FANhyb_icon16166393_s.1.g00001.1, FANhyb_rscf00000630.1.g00003.1, FANhyb_icon00002373_a.1.g00001.1, FANhyb_icon00015039_a.1.g00001.1, FANhyb_rscf00000372.1.g00013.1, FANhyb_icon00013154_a.1.g00001.1,
FANhyb_rscf00001309.1.g00004.1, FANhyb_rscf00000285.1.g00001.1, FANhyb_icon00004049_a.1.g00001.1, FANhyb_rscf00004896.1.g00001.1, FANhyb_rscf00004506.1.g00001.1, FANhyb_rscf00000927.1.g00003.1, FANhyb_icon00016823_a.1.g00001.1, FANhyb_rscf00000187.1.g00020.1, FANhyb_icon00029474_a.1.g00001.1, FANhyb_rscf00000025.1.g00026.1, FANhyb_rscf00000366.1.g00005.1, FANhyb_rscf00001449.1.g00002.1, FANhyb_icon00005781_a.1.g00001.1, FANhyb_rscf00003106.1.g00001.1, FANhyb_icon00025739_a.1.g00001.1, FANhyb_icon00001248_a.1.g00001.1, FANhyb_rscf00000524.1.g00005.1, FANhyb_icon18696503_r.1.g00001.1, FANhyb_icon00002352_a.1.g00001.1, FANhyb_rscf00000401.1.g00001.1, FANhyb_rscf00006258.1.g00001.1, FANhyb_rscf00000317.1.g00007.1, FANhyb_rscf00000293.1.g00006.1, FANhyb_rscf00000010.1.g00019.1, FANhyb_rscf00000020.1.g00035.1

Regulon: FANhyb_rscf00001076.1.g00002.1 targets
